UMP biosynthesis via salvage pathway in Sinorhizobium sojae CCBAU 05684

Class: Pyrimidine metabolism. Proteins placed by automatic annotation (unreviewed entries).

Sub-pathway: UMP from uracil
Step 1 of 1: uracil phosphoribosyltransferase (EC 2.4.2.9). Genes: upp (SJ05684_c34740, A0A249PG00)
  UMP + diphosphate = 5-phospho-alpha-D-ribose 1-diphosphate + uracil [RHEA:13017]
